Pathway: Glycerophospholipid metabolism - Natronobacterium gregoryi
KEGG pathway nge00564
Organism: Natronobacterium gregoryi (Prokaryotes > Archaea > Methanobacteriota > Natronobacterium)
Genes are placed on KEGG's reference pathway by orthology. The organism may not use every step.
Class: Metabolism > Lipid metabolism

[Phosphatidylcholine (PC) biosynthesis, PE => PC (module M00091, complete in this genome)]
(1) Phosphatidylethanolamine => Phosphatidyl-N-methylethanolamine. S-Adenosyl-L-methionine + Phosphatidylethanolamine <=> S-Adenosyl-L-homocysteine + Phosphatidyl-N-methylethanolamine (R02056, EC 2.1.1.17). Catalysed by phosphatidylethanolamine/phosphatidyl-N-methylethanolamine N-methyltransferase: Natgr_0932.
(2) Phosphatidyl-N-methylethanolamine => Phosphatidyl-N-dimethylethanolamine. S-Adenosyl-L-methionine + Phosphatidyl-N-methylethanolamine <=> S-Adenosyl-L-homocysteine + Phosphatidyl-N-dimethylethanolamine (R03424, EC 2.1.1.71). Catalysed by phosphatidylethanolamine/phosphatidyl-N-methylethanolamine N-methyltransferase: Natgr_0932.
(3) Phosphatidyl-N-dimethylethanolamine => Phosphatidylcholine. S-Adenosyl-L-methionine + Phosphatidyl-N-dimethylethanolamine <=> S-Adenosyl-L-homocysteine + Phosphatidylcholine (R01320, EC 2.1.1.71). Catalysed by phosphatidylethanolamine/phosphatidyl-N-methylethanolamine N-methyltransferase: Natgr_0932.

[Further reactions]
  Phosphatidylserine => Phosphatidylethanolamine. Phosphatidylserine <=> Phosphatidylethanolamine + CO2 (R02055, EC 4.1.1.65). Catalysed by phosphatidylserine decarboxylase: Natgr_3287.
  sn-Glycero-3-phosphocholine => sn-Glycerol 3-phosphate + Choline. sn-Glycero-3-phosphocholine + H2O <=> Choline + sn-Glycerol 3-phosphate (R01030, EC 3.1.4.46). Catalysed by glycerophosphoryl diester phosphodiesterase: Natgr_2347, Natgr_2828.
  Glycerone phosphate => sn-Glycerol 1-phosphate. sn-Glycerol 1-phosphate + NAD+ <=> Glycerone phosphate + NADH + H+ (R05679, EC 1.1.1.261). Catalysed by glycerol-1-phosphate dehydrogenase [NAD(P)+]: Natgr_3656.
  sn-Glycerol 1-phosphate => 3-(O-Geranylgeranyl)-sn-glycerol 1-phosphate. Geranylgeranyl diphosphate + sn-Glycerol 1-phosphate <=> Diphosphate + 3-(O-Geranylgeranyl)-sn-glycerol 1-phosphate (R04158, EC 2.5.1.41). Catalysed by phosphoglycerol geranylgeranyltransferase: Natgr_0591, Natgr_1269, Natgr_2083.
  3-(O-Geranylgeranyl)-sn-glycerol 1-phosphate => 2,3-Bis-(O-geranylgeranyl)-sn-glycerol 1-phosphate. Geranylgeranyl diphosphate + 3-(O-Geranylgeranyl)-sn-glycerol 1-phosphate <=> Diphosphate + 2,3-Bis-(O-geranylgeranyl)-sn-glycerol 1-phosphate (R04520, EC 2.5.1.42). Catalysed by geranylgeranylglycerol-phosphate geranylgeranyltransferase: Natgr_0626.
  2,3-Bis-(O-geranylgeranyl)-sn-glycerol 1-phosphate => CDP-2,3-bis-(O-geranylgeranyl)-sn-glycerol. CTP + 2,3-Bis-(O-geranylgeranyl)-sn-glycerol 1-phosphate <=> Diphosphate + CDP-2,3-bis-(O-geranylgeranyl)-sn-glycerol (R08966, EC 2.7.7.67). Catalysed by CDP-2,3-bis-(O-geranylgeranyl)-sn-glycerol synthase: Natgr_2464.
  CDP-2,3-bis-(O-geranylgeranyl)-sn-glycerol => 2,3-Bis-(O-geranylgeranyl)-sn-glycero-1-phospho-L-serine. CDP-2,3-bis-(O-geranylgeranyl)-sn-glycerol + L-Serine <=> CMP + 2,3-Bis-(O-geranylgeranyl)-sn-glycero-1-phospho-L-serine (R10255, EC 2.7.8.38). Catalysed by archaetidylserine synthase: Natgr_0924.
  2,3-Bis-(O-geranylgeranyl)-sn-glycerol 1-phosphate => 2,3-Bis-(O-phytanyl)-sn-glycerol 1-phosphate. 2,3-Bis-(O-phytanyl)-sn-glycerol 1-phosphate + 8 NAD+ <=> 2,3-Bis-(O-geranylgeranyl)-sn-glycerol 1-phosphate + 8 NADH + 8 H+ (R10325, EC 1.3.1.101). Catalysed by digeranylgeranylglycerophospholipid reductase: Natgr_0786, Natgr_0958, Natgr_1266, Natgr_3103.
  2,3-Bis-(O-geranylgeranyl)-sn-glycerol 1-phosphate => 2,3-Bis-(O-phytanyl)-sn-glycerol 1-phosphate. 2,3-Bis-(O-phytanyl)-sn-glycerol 1-phosphate + 8 NADP+ <=> 2,3-Bis-(O-geranylgeranyl)-sn-glycerol 1-phosphate + 8 NADPH + 8 H+ (R10326, EC 1.3.1.101). Catalysed by digeranylgeranylglycerophospholipid reductase: Natgr_0786, Natgr_0958, Natgr_1266, Natgr_3103.
  2,3-Bis-(O-geranylgeranyl)-sn-glycerol 1-phosphate => 2,3-Bis-(O-phytanyl)-sn-glycerol 1-phosphate. 2,3-Bis-(O-phytanyl)-sn-glycerol 1-phosphate + Acceptor <=> 2,3-Bis-(O-geranylgeranyl)-sn-glycerol 1-phosphate + Reduced acceptor (R10331, EC 1.3.7.11). Catalysed by digeranylgeranylglycerophospholipid reductase: Natgr_0786, Natgr_0958, Natgr_1266, Natgr_3103.
  Glycerone phosphate => sn-Glycerol 1-phosphate. sn-Glycerol 1-phosphate + NADP+ <=> Glycerone phosphate + NADPH + H+ (R05680, EC 1.1.1.261). Catalysed by glycerol-1-phosphate dehydrogenase [NAD(P)+]: Natgr_3656.
  sn-Glycero-3-phosphoethanolamine => Ethanolamine + sn-Glycerol 3-phosphate. sn-Glycero-3-phosphoethanolamine + H2O <=> Ethanolamine + sn-Glycerol 3-phosphate (R01470, EC 3.1.4.46). Catalysed by glycerophosphoryl diester phosphodiesterase: Natgr_2347, Natgr_2828.
  CDP-diacylglycerol => Phosphatidylglycerophosphate. CDP-diacylglycerol + sn-Glycerol 3-phosphate <=> CMP + Phosphatidylglycerophosphate (R01801, EC 2.7.8.5). Catalysed by CDP-diacylglycerol---glycerol-3-phosphate 3-phosphatidyltransferase: Natgr_3298.

[Modules complete in this genome]
  Phosphatidylcholine (PC) biosynthesis, PE => PC (M00091)
